Target: Il1r2
Organism: Mus musculus (translated from human by orthology)
Identifier: P27931
Protein name: Interleukin-1 receptor type 2

Regulation collected from pathway and interaction resources:
- Il1a (Interleukin-1 alpha) activates Il1r2 [CellChatDB, CellTalkDB, DLRP, EMBRACE, Fantom5, HINT, HPMR, HPRD, InnateDB, IntAct, KEGG, NetPath, Ramilowski2015, SPIKE, STRING, UniProt, Wang, connectomeDB2020, iTALK; PMID 78780467878046, 7878046, 16971486, 1833184, 23395675, 25241761, 9862719]
- Il1b (Interleukin-1 beta) inhibits (majority of sources) or activates Il1r2 [CellChatDB, CellTalkDB, DLRP, EMBRACE, Fantom5, HINT, HPMR, HPRD, InnateDB, KEGG, NetPath, Ramilowski2015, SIGNOR, SPIKE, STRING, UniProt, Wang, connectomeDB2020, iTALK; PMID 7878046, 8332913, 1833184, 20802483, 788]
- Il1rn (Interleukin-1 receptor antagonist protein) activates Il1r2 [CellTalkDB, DLRP, EMBRACE, Fantom5, HPRD, ICELLNET, InnateDB, KEGG, NetPath, Ramilowski2015, SPIKE, STRING, Wang, connectomeDB2020, iTALK; PMID 1834644, 20959797, 24332029, 1833184, 7878046]
- Signalling regulators without a cited paper, each inhibits Il1r2: Casp1 [Wang]
- Signalling regulators without a cited paper, each activates Il1r2: Il1r1 [KEGG]
- Ar (Androgen receptor) regulates transcription of Il1r2 [HTRIdb; PMID 20610535]
- Gli1 (Transcription activator GLI1) induces transcription of Il1r2 [TRRUST, DoRothEA confidence D; PMID 16880536]
- Binding partners, no direction known: Il1rap [HINT, HPRD, InnateDB, NetPath, Wang; PMID 20802483, 9862719]